# Novobiocin biosynthesis - Burkholderia plantarii ATCC 43733
KEGG pathway bpla00401
Organism: Burkholderia plantarii ATCC 43733 (Prokaryotes > Bacteria > Betaproteobacteria > Burkholderia)
Projected from a reference pathway through KEGG orthologs, so not all of it need apply to this organism.
Class: Metabolism > Biosynthesis of other secondary metabolites

Reactions:
- L-Tyrosine <=> 3-(4-Hydroxyphenyl)pyruvate. L-Tyrosine + 2-Oxoglutarate <=> 3-(4-Hydroxyphenyl)pyruvate + L-Glutamate (R00734, EC 2.6.1.57, 2.6.1.9). Catalysed by histidinol-phosphate aminotransferase: bpln_1g03210, bpln_1g32050; aromatic-amino-acid transaminase: bpln_1g26640, bpln_2g13600.
- Prephenate => 3-(4-Hydroxyphenyl)pyruvate. Prephenate + NAD+ <=> 3-(4-Hydroxyphenyl)pyruvate + CO2 + NADH + H+ (R01728, EC 1.3.1.12). Catalysed by prephenate dehydrogenase: bpln_1g08700.
